Aromatic Acid Breakdown in Sphingomonas pruni NBRC 15498
Subsystem of EMBL GEMs Sphingomonas pruni NBRC 15498, a genome-scale metabolic model of Sphingomonas pruni NBRC 15498. It holds 3 reactions and 2 genes.
The model file names no subsystems; reactions are grouped by the subsystem or pathway that their identifiers have in BiGG, VMH, KEGG or MetaCyc, so a group may be only a fragment of its pathway.

- H+ [periplasm] + 3 Hydroxyphenylacetic acid [periplasm] -> H+ [cytosol] + 3 Hydroxyphenylacetic acid [cytosol]. HPA permease, encoded by WP_066586841.1.
- H+ + NADH + O2 + 3 Hydroxyphenylacetic acid -> H2O + NAD+ + 3-4-Dihydroxyphenylacetate in the cytosol. HPA monooxygenase (EC 1.14.14.9), no gene assigned.
- Phenylacetic acid [extracellular space] <-> Phenylacetic acid [periplasm]. Phenylacetic acid transport via outer membrane porin, encoded by WP_066585972.1.